Pentose phosphate pathway in Idiomarina loihiensis L2TR
Subsystem of EMBL GEMs Idiomarina loihiensis L2TR, a genome-scale metabolic model of Idiomarina loihiensis L2TR. It holds 7 reactions and 5 genes.
The model file names no subsystems; reactions are grouped by the subsystem or pathway that their identifiers have in BiGG, VMH, KEGG or MetaCyc, so a group may be only a fragment of its pathway.

reaction | equation | compartment | EC | gene rule | PMID
G6PI: Glucose 6 phosphate isomerase | D-Glucose 6-phosphate <=> Beta D glucose 6 phosphate | cytosol | 5.3.1.9 | pgi | -
RPI: Ribose-5-phosphate isomerase | Alpha-D-Ribose 5-phosphate <=> D-Ribulose 5-phosphate | cytosol | 5.3.1.6 | rpiA | -
RPE: Ribulose 5-phosphate 3-epimerase | D-Ribulose 5-phosphate <=> D-Xylulose 5-phosphate | cytosol | 5.1.3.1 | rpe | -
TKT1: Transketolase | Alpha-D-Ribose 5-phosphate + D-Xylulose 5-phosphate <=> Glyceraldehyde 3-phosphate + Sedoheptulose 7-phosphate | cytosol | 2.2.1.1 | tkt | -
TKT2: Transketolase | D-Erythrose 4-phosphate + D-Xylulose 5-phosphate <=> D-Fructose 6-phosphate + Glyceraldehyde 3-phosphate | cytosol | 2.2.1.1 | tkt | -
PFK_3: Phosphofructokinase (s7p) | ATP + Sedoheptulose 7-phosphate => ADP + H+ + Sedoheptulose 1,7-bisphosphate | cytosol | 2.7.1.11 | IL_RS06225 | -
FBA3: Sedoheptulose 1,7-bisphosphate D-glyceraldehyde-3-phosphate-lyase | Sedoheptulose 1,7-bisphosphate <=> Dihydroxyacetone phosphate + D-Erythrose 4-phosphate | cytosol | 4.1.2.13 | - | -